Oxidative phosphorylation in Hyphomonas adhaerens MHS-3

Class: Energy metabolism. Proteins placed by automatic annotation (unreviewed entries).

Member: cytochrome-c oxidase (EC 7.1.1.9). Genes: HAD_12909 (A0A069E1Q7), HAD_11595 (A0A069E886)
  4 Fe(II)-[cytochrome c] + O2 + 8 H(+)(in) = 4 Fe(III)-[cytochrome c] + 2 H2O + 4 H(+)(out) [RHEA:11436]
Other members. Genes: HAD_12894 (A0A069E1D2)
